GDP-alpha-D-mannose biosynthesis in Aspergillus uvarum CBS 121591

Class: Nucleotide-sugar biosynthesis. Proteins placed by automatic annotation (unreviewed entries).

Sub-pathway: alpha-D-mannose 1-phosphate from D-fructose 6-phosphate
Step 1 of 2: mannose-6-phosphate isomerase (EC 5.3.1.8). Genes: BO82DRAFT_356743 (A0A319C592), BO82DRAFT_357350 (A0A319CS99)
  D-mannose 6-phosphate = D-fructose 6-phosphate [RHEA:12356]
Step 2 of 2: phosphomannomutase (EC 5.4.2.8). Genes: BO82DRAFT_359393 (A0A319CC03)
  alpha-D-mannose 1-phosphate = D-mannose 6-phosphate [RHEA:11140]

Sub-pathway: GDP-alpha-D-mannose from alpha-D-mannose 1-phosphate (GTP route)
Step 1 of 1: mannose-1-phosphate guanylyltransferase (EC 2.7.7.13). Genes: BO82DRAFT_399599 (A0A319CGK0)
  alpha-D-mannose 1-phosphate + GTP + H(+) = GDP-alpha-D-mannose + diphosphate [RHEA:15229]
